# Retreg3
Organism: Mus musculus (translated from human by orthology)
Identifier: Q9CQV4
Protein name: Reticulophagy regulator 3

Regulation collected from pathway and interaction resources:
1. Binding partners, no direction known: Abhd16a [HuRI, IntAct; PMID 25416956, 29892012, 32296183]; Arl6ip1 [HuRI, IntAct; PMID 25416956, 29892012, 32296183]; Atp6v0c [HINT, HuRI, IntAct; PMID 33961781, 32296183]; Cmtm5 [HINT, HuRI; PMID 33961781]; Gabarapl1 [HINT, HuRI, IntAct; PMID 26040720, 25416956, 29892012, 32296183]; Ifitm1 [HINT, HuRI, IntAct; PMID 33961781, 32296183]; Ifitm3 [HINT, HuRI, IntAct; PMID 33961781, 32296183]; Ifitm7 [HINT, HuRI, IntAct; PMID 33961781, 32296183]; Map1lc3a [HINT, HuRI, IntAct; PMID 26040720, 25416956, 29892012, 32296183]; Stap1 [HuRI, IntAct; PMID 25416956, 32296183]